One subsystem of ihGlycopastoris (YeastsModels), a genome-scale metabolic model of Komagataella phaffii GS115: 18 reactions and 16 genes.

reaction | equation | compartment | EC | gene rule | PMID
Shikimate:NADP+ 3-oxidoreductase | H+_H + NADPH_C21H30N7O17P3 + 3-Dehydroshikimate_C7H8O5 -> NADP+_C21H28N7O17P3 + Shikimate_C7H10O5 | cytosol | - | PAS_chr3_0506 | -
ATP:shikimate 3-phosphotransferase | ATP_C10H16N5O13P3 + Shikimate_C7H10O5 -> ADP_C10H15N5O10P2 + Shikimate 3-phosphate_C7H11O8P | cytosol | - | PAS_chr3_0506 | -
Phosphoenolpyruvate:3-phosphoshikimate | Phosphoenolpyruvate_C3H5O6P + Shikimate 3-phosphate_C7H11O8P -> Orthophosphate_H3O4P + 5-O-(1-Carboxyvinyl)-3-phosphoshikimate_C10H13O10P | cytosol | - | PAS_chr3_0506 | -
5-O-(1-Carboxyvinyl)-3-phosphoshikimate phosphate-lyase | 5-O-(1-Carboxyvinyl)-3-phosphoshikimate_C10H13O10P -> Orthophosphate_H3O4P + Chorismate_C10H10O6 | cytosol | - | PAS_chr2-1_0637 | -
chorismate pyruvate-lyase (amino-accepting; anthranilate-forming) | L-Glutamine_C5H10N2O3 + Chorismate_C10H10O6 -> Pyruvate_C3H4O3 + L-Glutamate_C5H9NO4 + Anthranilate_C7H7NO2 | cytosol | - | (PAS_chr3_0962) or (PAS_chr2-1_0158) or (PAS_chr2-2_0075) | -
L-Phenylalanine:2-oxoglutarate aminotransferase | L-Glutamate_C5H9NO4 + Phenylpyruvate_C9H8O3 <-> 2-Oxoglutarate_C5H6O5 + L-Phenylalanine_C9H11NO2 | cytosol | - | (PAS_chr1-4_0608) or (PAS_chr4_0147) | -
L-Tyrosine:2-oxoglutarate aminotransferase | L-Glutamate_C5H9NO4 + 3-(4-Hydroxyphenyl)pyruvate_C9H8O4 <-> 2-Oxoglutarate_C5H6O5 + L-Tyrosine_C9H11NO3 | cytosol | - | (PAS_chr1-4_0608) or (PAS_chr4_0147) | -
N-(5-Phospho-D-ribosyl)anthranilate:pyrophosphate | 5-Phospho-alpha-D-ribose 1-diphosphate_C5H13O14P3 + Anthranilate_C7H7NO2 -> Diphosphate_H4O7P2 + N-(5-Phospho-D-ribosyl)anthranilate_C12H16NO9P | cytosol | - | PAS_chr4_0294 | -
N-(5-Phospho-beta-D-ribosyl)anthranilate ketol-isomerase | N-(5-Phospho-D-ribosyl)anthranilate_C12H16NO9P -> 1-(2-Carboxyphenylamino)-1-deoxy-D-ribulose 5-phosphate_C12H16NO9P | cytosol | - | PAS_chr1-3_0029 | -
1-(2-Carboxyphenylamino)-1-deoxy-D-ribulose-5-phosphate | 1-(2-Carboxyphenylamino)-1-deoxy-D-ribulose 5-phosphate_C12H16NO9P -> H2O_H2O + CO2_CO2 + Indoleglycerol phosphate_C11H14NO6P | cytosol | - | PAS_chr3_0962 | -
L-serine hydro-lyase (adding indole; L-tryptophan-forming) | Indoleglycerol phosphate_C11H14NO6P + L-Serine_C3H7NO3 -> H2O_H2O + D-Glyceraldehyde 3-phosphate_C3H7O6P + L-Tryptophan_C11H12N2O2 | cytosol | - | (PAS_chr3_0634) or (PAS_chr2-1_0679) | -
(1S,2R)-1-C-(indol-3-yl)glycerol 3-phosphate D-glyceraldehyde-3-phosphate lyase | Indoleglycerol phosphate_C11H14NO6P <-> D-Glyceraldehyde 3-phosphate_C3H7O6P + Indole_C8H7N | cytosol | - | (PAS_chr3_0634) or (PAS_chr2-1_0679) | -
Phosphoenolpyruvate:D-erythrose-4-phosphate | H2O_H2O + Phosphoenolpyruvate_C3H5O6P + D-Erythrose 4-phosphate_C4H9O7P -> Orthophosphate_H3O4P + 2-Dehydro-3-deoxy-D-arabino-heptonate 7-phosphate_C7H13O10P | cytosol | - | (PAS_chr1-4_0218) or (PAS_chr3_0936) | -
2-Dehydro-3-deoxy-D-arabino-heptonate 7-phosphate phosphate-lyase | 2-Dehydro-3-deoxy-D-arabino-heptonate 7-phosphate_C7H13O10P -> Orthophosphate_H3O4P + 3-Dehydroquinate_C7H10O6 | cytosol | - | PAS_chr3_0506 | -
3-Dehydroquinate hydro-lyase | 3-Dehydroquinate_C7H10O6 -> H2O_H2O + 3-Dehydroshikimate_C7H8O5 | cytosol | - | PAS_chr3_0506 | -
Chorismate pyruvatemutase | Chorismate_C10H10O6 -> Prephenate_C10H10O6 | cytosol | - | (PAS_chr4_0437) or (PAS_chr4_0050) | -
Prephenate:NADP+ oxidoreductase(decarboxylating) | NADP+_C21H28N7O17P3 + Prephenate_C10H10O6 -> H+_H + CO2_CO2 + NADPH_C21H30N7O17P3 + 3-(4-Hydroxyphenyl)pyruvate_C9H8O4 | cytosol | - | PAS_chr2-2_0317 | -
prephenate hydro-lyase (decarboxylating; phenylpyruvate-forming) | Prephenate_C10H10O6 -> H2O_H2O + CO2_CO2 + Phenylpyruvate_C9H8O3 | cytosol | - | PAS_chr4_0437 | -

Subsystem: Phenylalanine, tyrosine and tryptophan biosynthesis